1,4-dihydroxy-2-naphthoate biosynthesis in Agromyces albus

Class: Quinol/quinone metabolism. Proteins placed by automatic annotation (unreviewed entries).

Sub-pathway: 1,4-dihydroxy-2-naphthoate from chorismate
Step 2 of 7: 2-succinyl-5-enolpyruvyl-6-hydroxy-3-cyclohexene-1-carboxylic-acid synthase (EC 2.2.1.9). Genes: menD (ESP51_02495, A0A4Q2L8J3)
  isochorismate + 2-oxoglutarate + H(+) = 5-enolpyruvoyl-6-hydroxy-2-succinyl-cyclohex-3-ene-1-carboxylate + CO2 [RHEA:25593]
Step 4 of 7: o-succinylbenzoate synthase (EC 4.2.1.113). Genes: menC (ESP51_02530, A0A4Q2L593)
  (1R,6R)-6-hydroxy-2-succinyl-cyclohexa-2,4-diene-1-carboxylate = 2-succinylbenzoate + H2O [RHEA:10196]
Step 6 of 7: 1,4-dihydroxy-2-naphthoyl-CoA synthase (EC 4.1.3.36). Genes: menB (ESP51_02520, A0A4Q2L3G1)
  2-succinylbenzoyl-CoA + H(+) = 1,4-dihydroxy-2-naphthoyl-CoA + H2O [RHEA:26562]

Not placed at a step:
Other members. Genes: menC (ESP51_05235, A0A4Q2L5X1)
